Organism: Lotus japonicus
Source: MapMan bin assignment (PLAZA 5.0)

Genes assigned to this bin (1):
- Lj2g0025638

MapMan bin: Cell cycle organisation > DNA replication > elongation > DNA-tracking platform > PCNA sliding clamp loader complex > component RFC3
Identifier: 13.2.3.4.2.3
Parent bin: Cell cycle organisation > DNA replication > elongation > DNA-tracking platform > PCNA sliding clamp loader complex
